# Glycolysis / Gluconeogenesis - Achromobacter seleniivolatilans
KEGG pathway asel00010
Organism: Achromobacter seleniivolatilans (Prokaryotes > Bacteria > Betaproteobacteria > Achromobacter)
Projected from a reference pathway through KEGG orthologs, so not all of it need apply to this organism.
Class: Metabolism > Carbohydrate metabolism

[Gluconeogenesis, oxaloacetate => fructose-6P (module M00003, complete in this genome)]
1) Oxaloacetate => Phosphoenolpyruvate. GTP + Oxaloacetate <=> GDP + Phosphoenolpyruvate + CO2 (R00431, EC 4.1.1.32). Catalysed by phosphoenolpyruvate carboxykinase (GTP): RAS12_10780. Alternatively: ITP + Oxaloacetate <=> IDP + Phosphoenolpyruvate + CO2 (R00726, EC 4.1.1.32). Catalysed by phosphoenolpyruvate carboxykinase (GTP): RAS12_10780.
2) Phosphoenolpyruvate <=> 2-Phospho-D-glycerate. 2-Phospho-D-glycerate <=> Phosphoenolpyruvate + H2O (R00658, EC 4.2.1.11). Catalysed by enolase 1/2/3: eno (RAS12_04730), eno (RAS12_15065).
3) 2-Phospho-D-glycerate <=> 3-Phospho-D-glycerate (R01518, EC 5.4.2.11). Catalysed by 2,3-bisphosphoglycerate-dependent phosphoglycerate mutase: gpmA (RAS12_23575); 2,3-bisphosphoglycerate-dependent phosphoglycerate mutase: RAS12_29405.
4) 3-Phospho-D-glycerate <=> 3-Phospho-D-glyceroyl phosphate. ATP + 3-Phospho-D-glycerate <=> ADP + 3-Phospho-D-glyceroyl phosphate (R01512, EC 2.7.2.3). Catalysed by phosphoglycerate kinase: RAS12_28785.
5) 3-Phospho-D-glyceroyl phosphate <=> D-Glyceraldehyde 3-phosphate. D-Glyceraldehyde 3-phosphate + Orthophosphate + NAD+ <=> 3-Phospho-D-glyceroyl phosphate + NADH + H+ (R01061, EC 1.2.1.12). Catalysed by glyceraldehyde 3-phosphate dehydrogenase (phosphorylating): gap (RAS12_28780).
6) D-Glyceraldehyde 3-phosphate <=> Glycerone phosphate (R01015, EC 5.3.1.1). Catalysed by triosephosphate isomerase (TIM): tpiA (RAS12_16210).
7) Glycerone phosphate + D-Glyceraldehyde 3-phosphate <=> D-Fructose 1,6-bisphosphate. D-Fructose 1,6-bisphosphate <=> Glycerone phosphate + D-Glyceraldehyde 3-phosphate (R01068, EC 4.1.2.13). Catalysed by fructose-bisphosphate aldolase, class II: fba (RAS12_29045).
8) D-Fructose 1,6-bisphosphate => D-Fructose 6-phosphate. D-Fructose 1,6-bisphosphate + H2O <=> D-Fructose 6-phosphate + Orthophosphate (R00762, EC 3.1.3.11). Catalysed by fructose-1,6-bisphosphatase I: RAS12_13710.

[Pyruvate oxidation, pyruvate => acetyl-CoA (module M00307, complete in this genome)]
1) Pyruvate + Thiamin diphosphate => 2-(alpha-Hydroxyethyl)thiamine diphosphate. Pyruvate + Thiamin diphosphate <=> 2-(alpha-Hydroxyethyl)thiamine diphosphate + CO2 (R00014, EC 1.2.4.1). Catalysed by pyruvate dehydrogenase E1 component: aceE (RAS12_09810), aceE (RAS12_10900), mdeB (RAS12_14915).
2) 2-(alpha-Hydroxyethyl)thiamine diphosphate + Enzyme N6-(lipoyl)lysine <=> [Dihydrolipoyllysine-residue acetyltransferase] S-acetyldihydrolipoyllysine + Thiamin diphosphate (R03270, EC 1.2.4.1). Catalysed by pyruvate dehydrogenase E1 component: aceE, mdeB.
3) [Dihydrolipoyllysine-residue acetyltransferase] S-acetyldihydrolipoyllysine <=> Acetyl-CoA + Enzyme N6-(dihydrolipoyl)lysine. Acetyl-CoA + Enzyme N6-(dihydrolipoyl)lysine <=> CoA + [Dihydrolipoyllysine-residue acetyltransferase] S-acetyldihydrolipoyllysine (R02569, EC 2.3.1.12). Catalysed by pyruvate dehydrogenase E2 component (dihydrolipoyllysine-residue acetyltransferase): aceF (RAS12_09805), RAS12_24735, RAS12_25090.
- Alternative to steps 1-3: Pyruvate => Acetyl-CoA. Pyruvate + CoA + NAD+ <=> Acetyl-CoA + CO2 + NADH + H+ (R00209, EC 1.2.1.104). Catalysed by pyruvate dehydrogenase E1 component: aceE, mdeB; dihydrolipoyl dehydrogenase: RAS12_05780, lpdA (RAS12_09800), lpdA (RAS12_10110), lpdA (RAS12_14870), lpdA (RAS12_25085); pyruvate dehydrogenase E2 component (dihydrolipoyllysine-residue acetyltransferase): aceF, RAS12_24735, RAS12_25090.
4) Enzyme N6-(dihydrolipoyl)lysine <=> Enzyme N6-(lipoyl)lysine. Enzyme N6-(dihydrolipoyl)lysine + NAD+ <=> Enzyme N6-(lipoyl)lysine + NADH + H+ (R07618, EC 1.8.1.4). Catalysed by dihydrolipoyl dehydrogenase: RAS12_05780, lpdA.

[Glycolysis (Embden-Meyerhof pathway), glucose => pyruvate (module M00001, partly present)]
1) alpha-D-Glucose => alpha-D-Glucose 6-phosphate. Reaction R01786 or R02189 or R09085. No gene is listed for this step.
2) alpha-D-Glucose 6-phosphate <=> D-Fructose 6-phosphate (R13199, EC 5.3.1.9). Catalysed by glucose-6-phosphate isomerase: pgi (RAS12_01290), pgi (RAS12_07635), pgi (RAS12_26420).
3) D-Fructose 6-phosphate => D-Fructose 1,6-bisphosphate. Reaction R00756 or R05805. No gene is listed for this step.
4) D-Fructose 1,6-bisphosphate <=> Glycerone phosphate + D-Glyceraldehyde 3-phosphate. Reaction R01068 (fba), as in step 7 of module M00003.
5) Glycerone phosphate <=> D-Glyceraldehyde 3-phosphate. Reaction R01015 (tpiA), as in step 6 of module M00003.
6) D-Glyceraldehyde 3-phosphate <=> 3-Phospho-D-glyceroyl phosphate. Reaction R01061 (gap), as in step 5 of module M00003.
7) 3-Phospho-D-glyceroyl phosphate <=> 3-Phospho-D-glycerate. Reaction R01512 (RAS12_28785), as in step 4 of module M00003.
8) 3-Phospho-D-glycerate <=> 2-Phospho-D-glycerate. Reaction R01518 (gpmA, RAS12_29405), as in step 3 of module M00003.
9) 2-Phospho-D-glycerate <=> Phosphoenolpyruvate. Reaction R00658 (eno), as in step 2 of module M00003.
10) Phosphoenolpyruvate => Pyruvate. ATP + Pyruvate <=> ADP + Phosphoenolpyruvate (R00200, EC 2.7.1.40). Catalysed by pyruvate kinase: pyk (RAS12_17720).

[Further reactions]
- alpha-D-Glucose <=> beta-D-Glucose (R01602, EC 5.1.3.3). Catalysed by aldose 1-epimerase: RAS12_00805.
- alpha-D-Glucose 6-phosphate <=> beta-D-Glucose 6-phosphate (R02739, EC 5.3.1.9). Catalysed by glucose-6-phosphate isomerase: pgi.
- alpha-D-Glucose 6-phosphate <=> beta-D-Fructose 6-phosphate (R02740, EC 5.3.1.9). Catalysed by glucose-6-phosphate isomerase: pgi.
- Pyruvate <=> Phosphoenolpyruvate. ATP + Pyruvate + H2O <=> AMP + Phosphoenolpyruvate + Orthophosphate (R00199, EC 2.7.9.2). Catalysed by pyruvate, water dikinase: ppsA (RAS12_09305).
- Acetate => Acetyl-CoA. ATP + Acetate + CoA <=> AMP + Diphosphate + Acetyl-CoA (R00235, EC 6.2.1.1). Catalysed by acetyl-CoA synthetase: RAS12_10785, acs (RAS12_15180), RAS12_25870, acs (RAS12_29280).
- Acetaldehyde <=> Acetate. Acetaldehyde + NAD+ + H2O <=> Acetate + NADH + H+ (R00710, EC 1.2.1.3). Catalysed by aldehyde dehydrogenase (NAD+): RAS12_10165, RAS12_25985.
- Acetaldehyde <=> Acetate. Acetaldehyde + NADP+ + H2O <=> Acetate + NADPH + H+ (R00711, EC 1.2.1.-). Catalysed by aldehyde dehydrogenase: RAS12_23775.
- (S)-Lactate <=> Pyruvate. (S)-Lactate + NAD+ <=> Pyruvate + NADH + H+ (R00703, EC 1.1.1.27). Catalysed by L-lactate dehydrogenase: RAS12_23220.
- Ethanol <=> Acetaldehyde. Ethanol + NADP+ <=> Acetaldehyde + NADPH + H+ (R00746, EC 1.1.1.2). Catalysed by alcohol dehydrogenase (NADP+): RAS12_01850.
- Ethanol <=> Acetaldehyde. Ethanol + NAD+ <=> Acetaldehyde + NADH + H+ (R00754, EC 1.1.1.1). Catalysed by S-(hydroxymethyl)glutathione dehydrogenase / alcohol dehydrogenase: RAS12_20145; alcohol dehydrogenase, propanol-preferring: RAS12_06320, adhP (RAS12_29215).
- D-Glucose 1-phosphate <=> alpha-D-Glucose 6-phosphate (R00959, EC 5.4.2.2). Catalysed by phosphomannomutase / phosphoglucomutase: RAS12_01285, RAS12_26425.
- Ethanol => Acetaldehyde. Ethanol + Ubiquinone <=> Acetaldehyde + Ubiquinol (R09479, EC 1.1.5.5). Catalysed by alcohol dehydrogenase (quinone), cytochrome c subunit: RAS12_04525, RAS12_26085.

[Modules complete in this genome]
- Glycolysis, core module involving three-carbon compounds (M00002)
- Gluconeogenesis, oxaloacetate => fructose-6P (M00003)
- Pyruvate oxidation, pyruvate => acetyl-CoA (M00307)
